Heparin biosynthesis in Acanthocheilonema viteae

Class: Glycan metabolism. Proteins placed by automatic annotation (unreviewed entries).

Member: heparosan-N-sulfate-glucuronate 5-epimerase (EC 5.1.3.17). Genes: NAV_LOCUS6102 (A0A498SHJ0)
  [heparosan-N-sulfate](n) = [heparan-N-sulfate](n) [RHEA:20197]
Other members. Genes: NAV_LOCUS5363 (A0A498SP40)
